Heme O biosynthesis in Pseudonocardia sulfidoxydans NBRC 16205

Class: Porphyrin-containing compound metabolism. Proteins placed by automatic annotation (unreviewed entries).

Sub-pathway: heme O from protoheme
Step 1 of 1: heme o synthase (EC 2.5.1.141). Genes: cyoE (PSU4_42000, A0A511DKB7)
  heme b + (2E,6E)-farnesyl diphosphate + H2O = Fe(II)-heme o + diphosphate [RHEA:28070]
